# KEGG_SUCCINATE-SEMIALDEHYDE_DEHYDROGENASE_(NADP+)

Organism: Populus trichocarpa
Source: PlantGSEA

succinate-semialdehyde dehydrogenase (NADP+)

Genes (1):
Potri.010G174000
